Pathway: Phenylalanine, tyrosine and tryptophan biosynthesis - Kwoniella pini
KEGG pathway kpin00400
Organism: Kwoniella pini (Eukaryotes > Fungi > Basidiomycetes > Tremellomycetes)
The steps and any description are KEGG's general ones. This genome's genes are matched to them by orthology.
Class: Metabolism > Amino acid metabolism

[Shikimate pathway, phosphoenolpyruvate + erythrose-4P => chorismate (module M00022, complete in this genome)]
Step 1: Phosphoenolpyruvate + D-Erythrose 4-phosphate => 2-Dehydro-3-deoxy-D-arabino-heptonate 7-phosphate. Phosphoenolpyruvate + D-Erythrose 4-phosphate + H2O <=> 2-Dehydro-3-deoxy-D-arabino-heptonate 7-phosphate + Orthophosphate (R01826, EC 2.5.1.54). Catalysed by 3-deoxy-7-phosphoheptulonate synthase: I206_100456 (30169242), I206_106159 (30173353), I206_101514 (30174883).
Step 2: 2-Dehydro-3-deoxy-D-arabino-heptonate 7-phosphate => 3-Dehydroquinate. 2-Dehydro-3-deoxy-D-arabino-heptonate 7-phosphate <=> 3-Dehydroquinate + Orthophosphate (R03083, EC 4.2.3.4). Catalysed by 3-dehydroquinate synthase: I206_104461 (30172327); pentafunctional AROM polypeptide: I206_103468 (30169898).
Step 3: 3-Dehydroquinate <=> 3-Dehydroshikimate. 3-Dehydroquinate <=> 3-Dehydroshikimate + H2O (R03084, EC 4.2.1.10). Catalysed by pentafunctional AROM polypeptide: I206_103468.
Step 4: 3-Dehydroshikimate <=> Shikimate. Shikimate + NADP+ <=> 3-Dehydroshikimate + NADPH + H+ (R02413, EC 1.1.1.25). Catalysed by pentafunctional AROM polypeptide: I206_103468.
Step 5: Shikimate => Shikimate 3-phosphate. ATP + Shikimate <=> ADP + Shikimate 3-phosphate (R02412, EC 2.7.1.71). Catalysed by pentafunctional AROM polypeptide: I206_103468.
Step 6: Shikimate 3-phosphate <=> 5-O-(1-Carboxyvinyl)-3-phosphoshikimate. Phosphoenolpyruvate + Shikimate 3-phosphate <=> Orthophosphate + 5-O-(1-Carboxyvinyl)-3-phosphoshikimate (R03460, EC 2.5.1.19). Catalysed by pentafunctional AROM polypeptide: I206_103468.
Step 7: 5-O-(1-Carboxyvinyl)-3-phosphoshikimate => Chorismate. 5-O-(1-Carboxyvinyl)-3-phosphoshikimate <=> Chorismate + Orthophosphate (R01714, EC 4.2.3.5). Catalysed by chorismate synthase: I206_102949 (30171669).

[Tryptophan biosynthesis, chorismate => tryptophan (module M00023, complete in this genome)]
Step 1: Chorismate => Anthranilate. Chorismate + Ammonia <=> Anthranilate + Pyruvate + H2O (R00985, EC 4.1.3.27). Catalysed by anthranilate synthase component I: I206_107210 (30173615); anthranilate synthase / indole-3-glycerol phosphate synthase / phosphoribosylanthranilate isomerase: I206_103803 (30176121). Alternatively: Chorismate + L-Glutamine <=> Anthranilate + Pyruvate + L-Glutamate (R00986, EC 4.1.3.27). Catalysed by anthranilate synthase component I: I206_107210; anthranilate synthase / indole-3-glycerol phosphate synthase / phosphoribosylanthranilate isomerase: I206_103803.
Step 2: Anthranilate <=> N-(5-Phospho-D-ribosyl)anthranilate. N-(5-Phospho-D-ribosyl)anthranilate + Diphosphate <=> Anthranilate + 5-Phospho-alpha-D-ribose 1-diphosphate (R01073, EC 2.4.2.18). Catalysed by anthranilate phosphoribosyltransferase: I206_106565 (30175913).
Step 3: N-(5-Phospho-D-ribosyl)anthranilate <=> 1-(2-Carboxyphenylamino)-1-deoxy-D-ribulose 5-phosphate (R03509, EC 5.3.1.24). Catalysed by anthranilate synthase / indole-3-glycerol phosphate synthase / phosphoribosylanthranilate isomerase: I206_103803.
Step 4: 1-(2-Carboxyphenylamino)-1-deoxy-D-ribulose 5-phosphate <=> Indoleglycerol phosphate. 1-(2-Carboxyphenylamino)-1-deoxy-D-ribulose 5-phosphate <=> Indoleglycerol phosphate + CO2 + H2O (R03508, EC 4.1.1.48). Catalysed by anthranilate synthase / indole-3-glycerol phosphate synthase / phosphoribosylanthranilate isomerase: I206_103803.
Step 5: Indoleglycerol phosphate <=> L-Tryptophan. L-Serine + Indoleglycerol phosphate <=> L-Tryptophan + D-Glyceraldehyde 3-phosphate + H2O (R02722, EC 4.2.1.20). Catalysed by tryptophan synthase: I206_106484 (30175658).

[Tyrosine biosynthesis, chorismate => HPP => tyrosine (module M00025, complete in this genome)]
Step 1: Chorismate <=> Prephenate (R01715, EC 5.4.99.5). Catalysed by chorismate mutase: I206_106632 (30175846).
Step 2: Prephenate <=> 3-(4-Hydroxyphenyl)pyruvate. Prephenate + NADP+ <=> 3-(4-Hydroxyphenyl)pyruvate + CO2 + NADPH + H+ (R01730, EC 1.3.1.13). Catalysed by prephenate dehydrogenase (NADP+): I206_100911 (30168784).
Step 3: 3-(4-Hydroxyphenyl)pyruvate <=> L-Tyrosine. L-Tyrosine + 2-Oxoglutarate <=> 3-(4-Hydroxyphenyl)pyruvate + L-Glutamate (R00734, EC 2.6.1.1, 2.6.1.5, 2.6.1.57, 2.6.1.9). Catalysed by tyrosine aminotransferase: I206_107206 (30173618); histidinol-phosphate aminotransferase: I206_103378 (30169986); aromatic amino acid aminotransferase I / 2-aminoadipate transaminase: I206_103345 (30170018), I206_106271 (30173466), I206_106388 (30175561); aspartate aminotransferase, cytoplasmic: I206_106307 (30175478); aspartate aminotransferase, mitochondrial: I206_106733 (30175748), I206_106720 (30175760).

[Further reactions]
  Phenylpyruvate <=> L-Phenylalanine. L-Phenylalanine + 2-Oxoglutarate <=> Phenylpyruvate + L-Glutamate (R00694, EC 2.6.1.1, 2.6.1.5, 2.6.1.57, 2.6.1.9). Catalysed by tyrosine aminotransferase: I206_107206; histidinol-phosphate aminotransferase: I206_103378; aromatic amino acid aminotransferase I / 2-aminoadipate transaminase: I206_103345, I206_106271, I206_106388; aspartate aminotransferase, cytoplasmic: I206_106307; aspartate aminotransferase, mitochondrial: I206_106733, I206_106720.

[Modules complete in this genome]
  Shikimate pathway, phosphoenolpyruvate + erythrose-4P => chorismate (M00022)
  Tryptophan biosynthesis, chorismate => tryptophan (M00023)
  Tyrosine biosynthesis, chorismate => HPP => tyrosine (M00025)
